# Cell wall organisation > hemicellulose > xyloglucan > biosynthesis > 1,2-alpha-fucosyltransferase (FUT)

Organism: Lotus japonicus
Source: MapMan bin assignment (MapMan store resource 543)

Genes assigned to this bin (6):
lotjagi1g1v0195100, lotjagi3g1v0003800, lotjagi3g1v0348400, lotjagi3g1v0348500, lotjagi3g1v0348600, lotjagi4g1v0250400

Identifier: 21.2.1.1.4
Parent bin: Cell wall organisation > hemicellulose > xyloglucan > biosynthesis
